A KEGG organism pathway
Organism: Burkholderia arboris (Prokaryotes > Bacteria > Betaproteobacteria > Burkholderia)
The steps and any description are KEGG's general ones. This genome's genes are matched to them by orthology.

## Reaction sequence 1
Step 1: Acetyl-CoA + Oxaloacetate <=> Citrate. Citrate + CoA <=> Acetyl-CoA + H2O + Oxaloacetate (R00351, EC 2.3.3.1, 2.3.3.5). Catalysed by citrate synthase: NLX30_14855, NLX30_28480, gltA (NLX30_33585); 2-methylcitrate synthase: prpC (NLX30_23655).
Step 2: Citrate <=> Isocitrate. Citrate <=> cis-Aconitate + H2O (R01325, EC 4.2.1.3). Catalysed by aconitate hydratase: acnA (NLX30_33640); aconitate hydratase 2 / 2-methylisocitrate dehydratase: acnB (NLX30_28230). Then: Isocitrate <=> cis-Aconitate + H2O (R01900, EC 4.2.1.3). Catalysed by aconitate hydratase: acnA; aconitate hydratase 2 / 2-methylisocitrate dehydratase: acnB. Alternatively: Citrate <=> Isocitrate (R01324, EC 4.2.1.3). Catalysed by aconitate hydratase: acnA; aconitate hydratase 2 / 2-methylisocitrate dehydratase: acnB.
Step 3: Isocitrate => 2-Oxoglutarate. Isocitrate + NADP+ <=> Oxalosuccinate + NADPH + H+ (R01899, EC 1.1.1.42). Catalysed by isocitrate dehydrogenase: NLX30_14795, icd (NLX30_14800). Then: Oxalosuccinate <=> 2-Oxoglutarate + CO2 (R00268, EC 1.1.1.42). Catalysed by isocitrate dehydrogenase: NLX30_14795, icd. Alternatively: Isocitrate + NADP+ <=> 2-Oxoglutarate + CO2 + NADPH + H+ (R00267, EC 1.1.1.42). Catalysed by isocitrate dehydrogenase: NLX30_14795, icd.
Step 4: 2-Oxoglutarate + Enzyme N6-(lipoyl)lysine => [Dihydrolipoyllysine-residue succinyltransferase] S-succinyldihydrolipoyllysine. 2-Oxoglutarate + Thiamin diphosphate <=> 3-Carboxy-1-hydroxypropyl-ThPP + CO2 (R00621, EC 1.2.4.2). Catalysed by 2-oxoglutarate dehydrogenase E1 component: NLX30_08085. Then: 3-Carboxy-1-hydroxypropyl-ThPP + Enzyme N6-(lipoyl)lysine <=> [Dihydrolipoyllysine-residue succinyltransferase] S-succinyldihydrolipoyllysine + Thiamin diphosphate (R03316, EC 1.2.4.2). Catalysed by 2-oxoglutarate dehydrogenase E1 component: NLX30_08085. Alternatively: 2-Oxoglutarate + Enzyme N6-(lipoyl)lysine <=> [Dihydrolipoyllysine-residue succinyltransferase] S-succinyldihydrolipoyllysine + CO2 (R01700, EC 1.2.4.2). Catalysed by 2-oxoglutarate dehydrogenase E1 component: NLX30_08085.
Step 5: [Dihydrolipoyllysine-residue succinyltransferase] S-succinyldihydrolipoyllysine <=> Succinyl-CoA + Enzyme N6-(dihydrolipoyl)lysine. Succinyl-CoA + Enzyme N6-(dihydrolipoyl)lysine <=> CoA + [Dihydrolipoyllysine-residue succinyltransferase] S-succinyldihydrolipoyllysine (R02570, EC 2.3.1.61). Catalysed by 2-oxoglutarate dehydrogenase E2 component (dihydrolipoamide succinyltransferase): odhB (NLX30_08090).
Step 6: Enzyme N6-(dihydrolipoyl)lysine <=> Enzyme N6-(lipoyl)lysine. Enzyme N6-(dihydrolipoyl)lysine + NAD+ <=> Enzyme N6-(lipoyl)lysine + NADH + H+ (R07618, EC 1.8.1.4). Catalysed by dihydrolipoyl dehydrogenase: lpdA (NLX30_06380), lpdA (NLX30_08095), lpdA (NLX30_12480), lpdA (NLX30_28700).
Step 7: Succinyl-CoA <=> Succinate. ATP + Succinate + CoA <=> ADP + Orthophosphate + Succinyl-CoA (R00405, EC 6.2.1.5). Catalysed by succinyl-CoA synthetase alpha subunit: sucD (NLX30_15405); succinyl-CoA synthetase beta subunit: sucC (NLX30_15410). Alternatively: Succinyl-CoA + Acetate <=> Acetyl-CoA + Succinate (R10343, EC 2.8.3.18). Catalysed by succinyl-CoA:acetate CoA-transferase: NLX30_32385.
Step 8: Succinate <=> Fumarate. Quinone + Succinate <=> Hydroquinone + Fumarate (R02164, EC 1.3.5.1). Catalysed by succinate dehydrogenase flavoprotein subunit: sdhA (NLX30_33600); succinate dehydrogenase iron-sulfur subunit: NLX30_33595; succinate dehydrogenase cytochrome b subunit: sdhC (NLX30_33610); succinate dehydrogenase membrane anchor subunit: sdhD (NLX30_33605).
Step 9: Fumarate <=> (S)-Malate. (S)-Malate <=> Fumarate + H2O (R01082, EC 4.2.1.2). Catalysed by fumarate hydratase, class I: NLX30_12900; fumarate hydratase, class II: fumC (NLX30_05550), NLX30_37885.
Step 10: (S)-Malate => Oxaloacetate. (S)-Malate + NAD+ <=> Oxaloacetate + NADH + H+ (R00342, EC 1.1.1.37). Catalysed by malate dehydrogenase: NLX30_33620. Alternatively: (S)-Malate + Quinone <=> Oxaloacetate + Hydroquinone (R00361, EC 1.1.5.4). Catalysed by malate dehydrogenase (quinone): mqo (NLX30_21745).

## Reaction sequence 2
Step 1: Pyruvate + Thiamin diphosphate => 2-(alpha-Hydroxyethyl)thiamine diphosphate. Pyruvate + Thiamin diphosphate <=> 2-(alpha-Hydroxyethyl)thiamine diphosphate + CO2 (R00014, EC 1.2.4.1). Catalysed by pyruvate dehydrogenase E1 component: aceE (NLX30_12490), mdeB (NLX30_21230), aceE (NLX30_27745), mdeB (NLX30_28690).
Step 2: 2-(alpha-Hydroxyethyl)thiamine diphosphate + Enzyme N6-(lipoyl)lysine <=> [Dihydrolipoyllysine-residue acetyltransferase] S-acetyldihydrolipoyllysine + Thiamin diphosphate (R03270, EC 1.2.4.1). Catalysed by pyruvate dehydrogenase E1 component: aceE, mdeB.
Step 3: [Dihydrolipoyllysine-residue acetyltransferase] S-acetyldihydrolipoyllysine <=> Acetyl-CoA + Enzyme N6-(dihydrolipoyl)lysine. Acetyl-CoA + Enzyme N6-(dihydrolipoyl)lysine <=> CoA + [Dihydrolipoyllysine-residue acetyltransferase] S-acetyldihydrolipoyllysine (R02569, EC 2.3.1.12). Catalysed by pyruvate dehydrogenase E2 component (dihydrolipoyllysine-residue acetyltransferase): NLX30_10825, aceF (NLX30_12485), aceF (NLX30_28695).
Alternative to steps 1-3: Pyruvate => Acetyl-CoA. Pyruvate + CoA + NAD+ <=> Acetyl-CoA + CO2 + NADH + H+ (R00209, EC 1.2.1.104). Catalysed by pyruvate dehydrogenase E1 component: aceE, mdeB; dihydrolipoyl dehydrogenase: lpdA; pyruvate dehydrogenase E2 component (dihydrolipoyllysine-residue acetyltransferase): NLX30_10825, aceF.
Step 4: Enzyme N6-(dihydrolipoyl)lysine <=> Enzyme N6-(lipoyl)lysine. Reaction R07618 (lpdA), as in step 6 of reaction sequence 1.

## Further reactions
Oxaloacetate => Phosphoenolpyruvate. GTP + Oxaloacetate <=> GDP + Phosphoenolpyruvate + CO2 (R00431, EC 4.1.1.32). Catalysed by phosphoenolpyruvate carboxykinase (GTP): NLX30_30395.
Oxaloacetate => Phosphoenolpyruvate. ITP + Oxaloacetate <=> IDP + Phosphoenolpyruvate + CO2 (R00726, EC 4.1.1.32). Catalysed by phosphoenolpyruvate carboxykinase (GTP): NLX30_30395.
Pyruvate => Oxaloacetate. ATP + Pyruvate + HCO3- <=> ADP + Orthophosphate + Oxaloacetate (R00344, EC 6.4.1.1). Catalysed by pyruvate carboxylase: NLX30_37230.

Name of this pathway: Citrate cycle (TCA cycle) - Burkholderia arboris
KEGG pathway bari00020
Class: Metabolism > Carbohydrate metabolism

The citrate cycle (TCA cycle, Krebs cycle) is an important aerobic pathway for the final steps of the oxidation of carbohydrates and fatty acids. The cycle starts with acetyl-CoA, the activated form of acetate, derived from glycolysis and pyruvate oxidation for carbohydrates and from beta oxidation of fatty acids. The two-carbon acetyl group in acetyl-CoA is transferred to the four-carbon compound of oxaloacetate to form the six-carbon compound of citrate. In a series of reactions two carbons in citrate are oxidized to CO2 and the reaction pathway supplies NADH for use in the oxidative phosphorylation and other metabolic processes. The pathway also supplies important precursor metabolites including 2-oxoglutarate. At the end of the cycle the remaining four-carbon part is transformed back to oxaloacetate. According to the genome sequence data, many organisms seem to lack genes for the full cycle, but contain genes for specific segments.

## Modules complete in this genome
Citrate cycle, first carbon oxidation, oxaloacetate => 2-oxoglutarate (M00010)
Citrate cycle, second carbon oxidation, 2-oxoglutarate => oxaloacetate (M00011)
Gluconeogenesis, oxaloacetate => fructose-6P (M00003)
Citrate cycle (TCA cycle, Krebs cycle) (M00009)
Pyruvate oxidation, pyruvate => acetyl-CoA (M00307)
Methylcitrate cycle (M00982)
